Glycolysis in Desulfitobacterium dehalogenans ATCC 51507

Class: Carbohydrate degradation. Proteins placed by automatic annotation (unreviewed entries).

Sub-pathway: D-glyceraldehyde 3-phosphate and glycerone phosphate from D-glucose
Step 2 of 4: glucose-6-phosphate isomerase (EC 5.3.1.9). Genes: pgi (Desde_2649, I4AAI1)
  alpha-D-glucose 6-phosphate = beta-D-fructose 6-phosphate [RHEA:11816]
Step 3 of 4: 6-phosphofructokinase (EC 2.7.1.11). Genes: pfkA (Desde_2015, I4A8W6), pfkA (Desde_2462, I4AA10)
  beta-D-fructose 6-phosphate + ATP = beta-D-fructose 1,6-bisphosphate + ADP + H(+) [RHEA:16109]

Sub-pathway: D-glyceraldehyde 3-phosphate from glycerone phosphate
Step 1 of 1: triose-phosphate isomerase (EC 5.3.1.1). Genes: tpiA (Desde_4032, I4AEA9)
  D-glyceraldehyde 3-phosphate = dihydroxyacetone phosphate [RHEA:18585]

Sub-pathway: pyruvate from D-glyceraldehyde 3-phosphate
Step 2 of 5: phosphoglycerate kinase (EC 2.7.2.3). Genes: pgk (Desde_4033, I4AEB0)
  (2R)-3-phosphoglycerate + ATP = (2R)-3-phospho-glyceroyl phosphate + ADP [RHEA:14801]
Step 3 of 5: phosphoglycerate mutase (2,3-diphosphoglycerate-dependent) (EC 5.4.2.11); phosphoglycerate mutase (2,3-diphosphoglycerate-independent) (EC 5.4.2.12). Genes: gpmI (Desde_4031, I4AEA8)
  (2R)-2-phosphoglycerate = (2R)-3-phosphoglycerate [RHEA:15901]
Step 4 of 5: phosphopyruvate hydratase (EC 4.2.1.11). Genes: eno (Desde_4030, I4AEA7)
  (2R)-2-phosphoglycerate = phosphoenolpyruvate + H2O [RHEA:10164]
Step 5 of 5: pyruvate kinase (EC 2.7.1.40). Genes: Desde_2213 (I4A9C4)
  pyruvate + ATP = phosphoenolpyruvate + ADP + H(+) [RHEA:18157]
